L-lysine degradation via saccharopine pathway in Mucilaginibacter xinganensis

Class: Amino-acid degradation. Proteins placed by automatic annotation (unreviewed entries).

Sub-pathway: glutaryl-CoA from L-lysine
Step 6 of 6: dihydrolipoyllysine-residue succinyltransferase (EC 2.3.1.61). Genes: MuYL_4041 (A0A223P1G1)
  N(6)-[(R)-dihydrolipoyl]-L-lysyl-[protein] + succinyl-CoA = N(6)-[(R)-S(8)-succinyldihydrolipoyl]-L-lysyl-[protein] + CoA [RHEA:15213]
